Organism: Setaria viridis
Source: MapMan bin assignment (PLAZA 5.0)

Genes assigned to this bin (1):
- LOC117840638 (red chlorophyll catabolite reductase)

MapMan bin: Coenzyme metabolism > chlorophyll metabolism > chlorophyll catabolism > PAO-phyllobilin pathway > red chlorophyll catabolite reductase (RCCR)
Identifier: 7.13.2.5.4
Parent bin: Coenzyme metabolism > chlorophyll metabolism > chlorophyll catabolism > PAO-phyllobilin pathway
